RNA polymerase - Glycocaulis alkaliphilus
KEGG pathway gak03020
Organism: Glycocaulis alkaliphilus (Prokaryotes > Bacteria > Alphaproteobacteria > Glycocaulis)
Projected from a reference pathway through KEGG orthologs, so not all of it need apply to this organism.
Only part of this genome's gene assignments is listed here.
Class: Genetic Information Processing > Transcription

[Genes]
- X907_0887: DNA-directed RNA polymerase subunit alpha [K03040; EC 2.7.7.6]
- X907_0856: DNA-directed RNA polymerase subunit beta [K03043; EC 2.7.7.6]
- X907_0857: DNA-directed RNA polymerase subunit beta' [K03046; EC 2.7.7.6]
- X907_1698: DNA-directed RNA polymerase subunit omega [K03060; EC 2.7.7.6]
